Menaquinone biosynthesis in Corynebacterium sphenisci DSM 44792

Class: Quinol/quinone metabolism. Proteins placed by automatic annotation (unreviewed entries).

Sub-pathway: menaquinol from 1,4-dihydroxy-2-naphthoate
Step 1 of 2: 1,4-dihydroxy-2-naphthoate polyprenyltransferase (EC 2.5.1.74). Genes: menA (CSPHI_01255, A0A1L7CVP6)
  an all-trans-polyprenyl diphosphate + 1,4-dihydroxy-2-naphthoate + H(+) = a 2-demethylmenaquinol + CO2 + diphosphate [RHEA:26478]
Step 2 of 2: demethylmenaquinone methyltransferase (EC 2.1.1.163). Genes: menG (CSPHI_01300, A0A1L7CVN3)
  a 2-demethylmenaquinol + S-adenosyl-L-methionine = a menaquinol + S-adenosyl-L-homocysteine + H(+) [RHEA:42640]

Not placed at a step:
Member: 1,4-dihydroxy-2-naphthoyl-CoA synthase (EC 4.1.3.36). Genes: menB (CSPHI_01275, A0A1L7CVR2)
  2-succinylbenzoyl-CoA + H(+) = 1,4-dihydroxy-2-naphthoyl-CoA + H2O [RHEA:26562]
